Organism: Pseudarthrobacter psychrotolerans. Proteins placed by automatic annotation (unreviewed entries).

Other members. Genes: fahA (GU243_00760, A0A6P1NJA6)

Pathway: L-phenylalanine degradation (amino-acid degradation) in Pseudarthrobacter psychrotolerans.
